One subsystem of EMBL GEMs Virgibacillus siamensis Marseille P2607, a genome-scale metabolic model of Virgibacillus siamensis Marseille P2607: 21 reactions and 7 genes.
The model file names no subsystems; reactions are grouped by the subsystem or pathway that their identifiers have in BiGG, VMH, KEGG or MetaCyc, so a group may be only a fragment of its pathway.

reaction | equation | compartment | EC | gene rule | PMID
Cuprous Oxidase (Cu+1) | 4 Cu+ + 4 H+ + O2 -> 4 Cu2+ + 2 H2O | periplasm | 1.16.3 | WP_077326059.1 | -
Copper transport in via permease (no H+) | Cu2+ [periplasm] -> Cu2+ [cytosol] | several | - | WP_077329899.1 | -
Magnesium (Mg+2) ABC transporter (ubtake, periplasm) | ATP [cytosol] + H2O [cytosol] + Magnesium [periplasm] -> ADP [cytosol] + H+ [cytosol] + Magnesium [cytosol] + Phosphate [cytosol] | several | 3.6.3.2 | WP_077324074.1 | -
Molybdate transport via ABC system (periplasm) | ATP [cytosol] + H2O [cytosol] + Molybdate [periplasm] -> ADP [cytosol] + H+ [cytosol] + Molybdate [cytosol] + Phosphate [cytosol] | several | 3.6.3.29 | WP_077329788.1 and WP_077329790.1 | -
Sodium transport out via proton antiport (cytoplasm to periplasm) | Sodium [cytosol] + H+ [periplasm] -> H+ [cytosol] + Sodium [periplasm] | several | - | WP_077329417.1 | -
Ammonia reversible transport (periplasm) | Ammonium [periplasm] <-> Ammonium [cytosol] | several | - | none (spontaneous) | -
Nitrite transport in via proton symport, reversible (periplasm) | H+ [periplasm] + Nitrite [periplasm] <-> H+ [cytosol] + Nitrite [cytosol] | several | - | - | -
O2 transport via diffusion (periplasm) | O2 [periplasm] <-> O2 [cytosol] | several | - | none (spontaneous) | -
Cadmium (Cd+2) transport out via proton antiport (periplasm) | Cadmium [cytosol] + H+ [periplasm] -> H+ [cytosol] + Cadmium [periplasm] | several | - | WP_077326060.1 | -
Cadmium (+2) transport in via permease (no H+) | Cadmium [periplasm] -> Cadmium [cytosol] | several | - | WP_077329899.1 | -
Cobalt (Co+2) transport out via proton antiport (periplasm) | Co2+ [cytosol] + H+ [periplasm] -> H+ [cytosol] + Co2+ [periplasm] | several | - | WP_077326060.1 | -
Cobalt transport in via permease (no H+) | Co2+ [periplasm] -> Co2+ [cytosol] | several | - | WP_077329899.1 | -
Iron (Fe+2) transport out via proton antiport (periplasm) | Fe2+ [cytosol] + H+ [periplasm] -> H+ [cytosol] + Fe2+ [periplasm] | several | - | WP_077326060.1 | -
Iron (+2) transport in via permease (no H+) | Fe2+ [periplasm] -> Fe2+ [cytosol] | several | - | WP_077329899.1 | -
Ferroxidase | 4 Fe2+ + 4 H+ + O2 -> 4 Fe3+ + 2 H2O | periplasm | 1.16.3.1 | WP_077326059.1 | -
Manganese (Mn+2) transport out via proton antiport (periplasm) | Mn2+ [cytosol] + H+ [periplasm] -> H+ [cytosol] + Mn2+ [periplasm] | several | - | WP_077326060.1 | -
Manganese transport in via permease (no H+) | Mn2+ [periplasm] -> Mn2+ [cytosol] | several | - | WP_077329899.1 | -
Nickle (Ni+2) transport out via proton antiport (periplasm) | Nickel [cytosol] + H+ [periplasm] -> H+ [cytosol] + Nickel [periplasm] | several | - | WP_077326060.1 | -
Nickel (+2) transport in via permease (no H+) | Nickel [periplasm] -> Nickel [cytosol] | several | - | - | -
Zinc (Zn+2) transport out via proton antiport (periplasm) | Zinc [cytosol] + H+ [periplasm] -> H+ [cytosol] + Zinc [periplasm] | several | - | WP_077326060.1 | -
Zinc transport in via permease (no H+) | Zinc [periplasm] -> Zinc [cytosol] | several | - | WP_077329899.1 | -

Subsystem: Inorganic Ion Transport and Metabolism